Organism: Cryobacterium psychrotolerans. Proteins placed by automatic annotation (unreviewed entries).

Sub-pathway: succinyl-CoA from 2-oxoglutarate (dehydrogenase route)
Step 1 of 1: dihydrolipoyllysine-residue succinyltransferase (EC 2.3.1.61); oxoglutarate dehydrogenase (succinyl-transferring) (EC 1.2.4.2). Genes: SAMN05216282_10719 (A0A1G9CDI6)
  N(6)-[(R)-dihydrolipoyl]-L-lysyl-[protein] + succinyl-CoA = N(6)-[(R)-S(8)-succinyldihydrolipoyl]-L-lysyl-[protein] + CoA [RHEA:15213]
  N(6)-[(R)-lipoyl]-L-lysyl-[protein] + 2-oxoglutarate + H(+) = N(6)-[(R)-S(8)-succinyldihydrolipoyl]-L-lysyl-[protein] + CO2 [RHEA:12188]

Sub-pathway: succinate from succinyl-CoA (ligase route)
Step 1 of 1: succinate--CoA ligase (ADP-forming) (EC 6.2.1.5); succinate--CoA ligase (GDP-forming) (EC 6.2.1.4). Genes: sucD (SAMN05216282_104109, A0A1G9AGX0), sucC (SAMN05216282_104110, A0A1G9AH01)
  succinate + ATP + CoA = succinyl-CoA + ADP + phosphate [RHEA:17661]
  GTP + succinate + CoA = succinyl-CoA + GDP + phosphate [RHEA:22120]

Sub-pathway: fumarate from succinate (eukaryal route)
Step 1 of 1: succinate dehydrogenase (EC 1.3.5.1). Genes: SAMN05216282_107137 (A0A1G9CQZ2)
  a quinone + succinate = fumarate + a quinol [RHEA:40523]

Sub-pathway: (S)-malate from fumarate
Step 1 of 1: fumarate hydratase (EC 4.2.1.2). Genes: fumC (SAMN05216282_101261, A0A1G8XKL5)
  (S)-malate = fumarate + H2O [RHEA:12460]

Sub-pathway: oxaloacetate from (S)-malate (quinone route)
Step 1 of 1: malate dehydrogenase (quinone) (EC 1.1.5.4). Genes: mqo (SAMN05216282_1299, A0A1G9HBL9)
  (S)-malate + a quinone = a quinol + oxaloacetate [RHEA:46012]

Sub-pathway: isocitrate from oxaloacetate
Step 1 of 2: citrate synthase (unknown stereospecificity) (EC 2.3.3.16); citrate (Si)-synthase (EC 2.3.3.1). Genes: SAMN05216282_101318 (A0A1G8XQE9), SAMN05216282_1083 (A0A1G9CYJ4), SAMN05216282_12352 (A0A1G9GSV4)
  oxaloacetate + acetyl-CoA + H2O = citrate + CoA + H(+) [RHEA:16845]
Step 2 of 2: aconitate hydratase (EC 4.2.1.3). Genes: SAMN05216282_12130 (A0A1G9GDP2)
  citrate = D-threo-isocitrate [RHEA:10336]

Pathway: tricarboxylic acid cycle (carbohydrate metabolism) in Cryobacterium psychrotolerans.
